One subsystem of AGORA2 Bacillus licheniformis 5NAP23, a genome-scale metabolic model of Bacillus licheniformis 5NAP23, version 2.01: 11 reactions and 18 genes.

1. Acetyl-CoA:acetoacetyl-CoA transferase, reversible, EC 2.8.3.8
   Acetoacetyl-CoA + Acetate <=> Acetoacetate + Acetyl-CoA  (cytosol)
   Genes: Bacillus_licheniformis_5NAP23__.RAST.CDS.3062 and Bacillus_licheniformis_5NAP23__.RAST.CDS.3063
   MetaNetX MNXR340

2. acetoin dehydrogenase complex, EC 2.3.1.190
   (R)-Acetoin + CoA + NAD+ <=> Acetaldehyde + Acetyl-CoA + H+ + NADH  (cytosol)
   Genes: Bacillus_licheniformis_5NAP23__.RAST.CDS.1938 and Bacillus_licheniformis_5NAP23__.RAST.CDS.1937 and Bacillus_licheniformis_5NAP23__.RAST.CDS.1935 and Bacillus_licheniformis_5NAP23__.RAST.CDS.1936
   MetaNetX MNXR9077

3. Acetyl-CoA:butyrate-CoA transferase, reversible, EC 2.8.3.8
   Acetate + Butanoyl-CoA <=> Acetyl-CoA + Butyrate  (cytosol)
   Genes: Bacillus_licheniformis_5NAP23__.RAST.CDS.3062 and Bacillus_licheniformis_5NAP23__.RAST.CDS.3063
   MetaNetX MNXR980

4. Butyrate kinase, reversible, EC 2.7.2.7
   ATP + Butyrate <=> ADP + Butanoyl phosphate  (cytosol)
   Genes: Bacillus_licheniformis_5NAP23__.RAST.CDS.2762
   MetaNetX MNXR6040

5. acetolactate decarboxylase, EC 4.1.1.5
   (S)-2-Acetolactate + H+ => (R)-Acetoin + CO2  (cytosol)
   Genes: Bacillus_licheniformis_5NAP23__.RAST.CDS.282
   MetaNetX MNXR79588

6. R R butanediol dehydrogenase, EC 1.1.1.4
   R R 2 3 Butanediol + NAD+ <=> (R)-Acetoin + H+ + NADH  (cytosol)
   Genes: Bacillus_licheniformis_5NAP23__.RAST.CDS.3319
   MetaNetX MNXR79587

7. Hydroxymethylglutaryl-CoA lyase, EC 4.1.3.4
   Hydroxymethylglutaryl-CoA => Acetoacetate + Acetyl-CoA  (cytosol)
   Genes: Bacillus_licheniformis_5NAP23__.RAST.CDS.3243
   MetaNetX MNXR2984

8. malate decarboxylating oxidoreductase (decarboxylating), EC 1.1.1.83
   D-Malate + NAD+ => CO2 + NADH + Pyruvate  (cytosol)
   Genes: Bacillus_licheniformis_5NAP23__.RAST.CDS.197 and Bacillus_licheniformis_5NAP23__.RAST.CDS.197
   MetaNetX MNXR3382

9. acetoacetyl-CoA reductase reversible
   Acetoacetyl-CoA + H+ + NADPH => (S)-3-hydroxybutanoyl-CoA(4-) + NADP+  (cytosol)
   Genes: Bacillus_licheniformis_5NAP23__.RAST.CDS.404

10. acyl-CoA dehydrogenase (butanoyl-CoA), EC 1.3.8.1
   crotonoyl-CoA(4-) + H+ + NADH <=> Butanoyl-CoA + NAD+  (cytosol)
   Genes: Bacillus_licheniformis_5NAP23__.RAST.CDS.402 or Bacillus_licheniformis_5NAP23__.RAST.CDS.974 or Bacillus_licheniformis_5NAP23__.RAST.CDS.3282 or Bacillus_licheniformis_5NAP23__.RAST.CDS.1474 or Bacillus_licheniformis_5NAP23__.RAST.CDS.403
   MetaNetX MNXR410

11. acyl-CoA dehydrogenase (butanoyl-CoA)
   Butanoyl-CoA + FAD => crotonoyl-CoA(4-) + FADH2  (cytosol)
   Genes: Bacillus_licheniformis_5NAP23__.RAST.CDS.3239

Subsystem: Butanoate metabolism